Mismatch repair - Caminibacter mediatlanticus
KEGG pathway cmed03430
Organism: Caminibacter mediatlanticus (Prokaryotes > Bacteria > Campylobacterota > Caminibacter)
Derived from the reference map by orthology, which does not show that the pathway is active here.
Class: Genetic Information Processing > Replication and repair

DNA mismatch repair (MMR) is a highly conserved biological pathway that plays a key role in maintaining genomic stability. MMR corrects DNA mismatches generated during DNA replication, thereby preventing mutations from becoming permanent in dividing cells. MMR also suppresses homologous recombination and was recently shown to play a role in DNA damage signaling. Defects in MMR are associated with genome-wide instability, predisposition to certain types of cancer including HNPCC, resistance to certain chemotherapeutic agents, and abnormalities in meiosis and sterility in mammalian systems. The Escherichia coli MMR pathway has been extensively studied and is well characterized. In E. coli, the mismatch-activated MutS-MutL-ATP complex licenses MutH to incise the nearest unmethylated GATC sequence. UvrD and an exonuclease generate a gap. This gap is filled by pol III and DNA ligase. The GATC sites are then methylated by Dam. Several human MMR proteins have been identified based on their homology to E. coli MMR proteins. These include human homologs of MutS and MutL. Although E. coli MutS and MutL proteins are homodimers, human MutS and MutL homologs are heterodimers. The role of hemimethylated dGATC sites as a signal for strand discrimination is not conserved from E. coli to human. Human MMR is presumed to be nick-directed in vivo, and is thought to discriminate daughter and template strands using a strand-specific nick.

## Genes
* FE773_05005: DNA mismatch repair protein MutS [K03555]
* FE773_07330: endonuclease MutS2 [K07456]
* FE773_05350: ATP-dependent helicase [K03657; EC 5.6.2.4]
* FE773_08030: ATP-dependent helicase [K03657; EC 5.6.2.4]
* FE773_03860: exodeoxyribonuclease VII large subunit [K03601; EC 3.1.11.6]
* xseB (FE773_06465): exodeoxyribonuclease VII small subunit [K03602; EC 3.1.11.6]
* FE773_02985: 3'-5' exonuclease [K10857; EC 3.1.11.-]
* FE773_08830: single-stranded-DNA-specific exonuclease RecJ [K07462; EC 3.1.-.-]
* ssb (FE773_03845): single-stranded DNA-binding protein [K03111]
* dnaE (FE773_03300): DNA polymerase III subunit alpha [K02337; EC 2.7.7.7]
* FE773_01135: DNA polymerase III subunit beta [K02338; EC 2.7.7.7]
* FE773_02345: DNA polymerase III subunit gamma/tau [K02343; EC 2.7.7.7]
* FE773_03545: hypothetical protein [K02340; EC 2.7.7.7]
* FE773_05275: DNA polymerase III subunit delta' [K02341; EC 2.7.7.7]
* FE773_00235: 3'-5' exonuclease [K02342; EC 2.7.7.7]
* FE773_03435: 3'-5' exonuclease [K02342; EC 2.7.7.7]
* FE773_05580: 3'-5' exonuclease [K02342; EC 2.7.7.7]
* ligA (FE773_05060): NAD-dependent DNA ligase LigA [K01972; EC 6.5.1.2]
